One subsystem of EMBL GEMs Flavobacterium caeni CGMCC 1 7031, a genome-scale metabolic model of Flavobacterium caeni CGMCC 1 7031: 10 reactions and 9 genes.
The model file names no subsystems; reactions are grouped by the subsystem or pathway that their identifiers have in BiGG, VMH, KEGG or MetaCyc, so a group may be only a fragment of its pathway.

- Sedoheptulose 1,7-bisphosphate <=> Dihydroxyacetone phosphate + D-Erythrose 4-phosphate in the cytosol. Sedoheptulose 1,7-bisphosphate D-glyceraldehyde-3-phosphate-lyase (EC 4.1.2.13), encoded by WP_091141777.1.
- Glyceraldehyde 3-phosphate + Sedoheptulose 7-phosphate <=> D-Erythrose 4-phosphate + D-Fructose 6-phosphate in the cytosol. Transaldolase (EC 2.2.1.2), encoded by WP_091140862.1.
- D-Erythrose 4-phosphate + D-Xylulose 5-phosphate <=> D-Fructose 6-phosphate + Glyceraldehyde 3-phosphate in the cytosol. Transketolase (EC 2.2.1.1), encoded by WP_091141709.1 or (WP_091142791.1 and WP_091142795.1).
- Alpha-D-Ribose 5-phosphate + D-Xylulose 5-phosphate <=> Glyceraldehyde 3-phosphate + Sedoheptulose 7-phosphate in the cytosol. Transketolase (EC 2.2.1.1), encoded by WP_091141709.1 or (WP_091142791.1 and WP_091142795.1).
- NADP+ + Beta D glucose 6 phosphate => 6-phospho-D-glucono-1,5-lactone + H+ + NADPH in the cytosol. Beta-D-Glucose-6-phosphate NADP+ 1-oxoreductase (EC 1.1.1.49), no gene assigned.
- 6-phospho-D-glucono-1,5-lactone + H2O => 6-Phospho-D-gluconate + H+ in the cytosol. 6-phosphogluconolactonase (EC 3.1.1.31), encoded by WP_091144188.1.
- 6-Phospho-D-gluconate => 2-Dehydro-3-deoxy-D-gluconate 6-phosphate + H2O in the cytosol. 6-phosphogluconate dehydratase (EC 4.2.1.12), encoded by WP_091140997.1.
- 2-Dehydro-3-deoxy-D-gluconate 6-phosphate => Glyceraldehyde 3-phosphate + Pyruvate in the cytosol. 2-dehydro-3-deoxy-phosphogluconate aldolase (EC 4.1.2.55), no gene assigned.
- Alpha-D-Ribose 5-phosphate <=> D-Ribulose 5-phosphate in the cytosol. Ribose-5-phosphate isomerase (EC 5.3.1.6), encoded by WP_091144801.1.
- D-Ribulose 5-phosphate <=> D-Xylulose 5-phosphate in the cytosol. Ribulose 5-phosphate 3-epimerase (EC 5.1.3.1), encoded by WP_091143053.1.

Genes: WP_091140997.1, WP_091141777.1, WP_091144188.1, WP_091143053.1, WP_091144801.1, WP_091140862.1, WP_091141709.1, WP_091142791.1, WP_091142795.1

Subsystem: Pentose phosphate pathway